XMP biosynthesis via de novo pathway in Saccharomyces kudriavzevii IFO 1802

Class: Purine metabolism. Proteins placed by automatic annotation (unreviewed entries).

Sub-pathway: XMP from IMP
Step 1 of 1: IMP dehydrogenase (EC 1.1.1.205). Genes: IMD (SKUD_114101, J4TXM2), IMD (SKUD_197002, J8THB7), YHR216W (SKUD_199602, J8TWS8)
  IMP + NAD(+) + H2O = XMP + NADH + H(+) [RHEA:11708]
